Sec pathway in Helicobacter pylori 26695

Genome GCF_000307795.1 (Campylobacterota); 7 of 9 orthologous groups present.

- SecA, Preprotein translocase subunit SecA (COG0653): C694_RS04000 (WP_000588147.1, 865 aa)
- SecE, Preprotein translocase subunit SecE (COG0690): C694_RS06190 (WP_000362121.1, 59 aa)
- SecG, Protein translocase subunit SecG (COG1314): C694_RS06480 (WP_001862740.1, 199 aa)
- SecY, Preprotein translocase subunit SecY (COG0201): C694_RS06705 (WP_001030187.1, 420 aa)
- Srp, Signal recognition particle GTPase Srp/Ffh (COG0541): C694_RS05930 (WP_000484750.1, 448 aa)
- FtsY, Signal recognition particle GTPase FtsY (COG0552): C694_RS03880 (WP_000481557.1, 293 aa)
- YidC, Membrane protein insertase Oxa1/YidC/SpoIIIJ (COG0706): C694_RS07470 (WP_000360153.1, 547 aa)
Not found in this genome: SecB (COG1952), Oxa1 (COG1422)
